Organism: Limnochorda pilosa. Proteins placed by automatic annotation (unreviewed entries).

Sub-pathway: S-adenosylmethioninamine from S-adenosyl-L-methionine
Step 1 of 1: adenosylmethionine decarboxylase (EC 4.1.1.50). Genes: speH (LIP_1747, A0A0K2SKF2)
  S-adenosyl-L-methionine + H(+) = S-adenosyl 3-(methylsulfanyl)propylamine + CO2 [RHEA:15981]

Pathway: S-adenosylmethioninamine biosynthesis (amine and polyamine biosynthesis) in Limnochorda pilosa.
